Phytoene biosynthesis in Dermatophilus congolensis

Class: Carotenoid biosynthesis. Proteins placed by automatic annotation (unreviewed entries).

Other members. Genes: crtM (SAMEA4475696_00722, A0A239VBQ4)
